Organism: Fusarium venenatum. Proteins placed by automatic annotation (unreviewed entries).

Sub-pathway: (R,R)-butane-2,3-diol from pyruvate
Step 2 of 3: acetolactate decarboxylase (EC 4.1.1.5). Genes: A0A2L2TV36
  (2S)-2-acetolactate + H(+) = (R)-acetoin + CO2 [RHEA:21580]

Pathway: (R,R)-butane-2,3-diol biosynthesis (polyol metabolism) in Fusarium venenatum.
